Organism: Mus musculus (translated from human by orthology)
Evidence: text mining, prediction, high-throughput screens or automatic expansion of pathway diagrams; not curated as such by hand

Text-mined or predicted regulation:
Transcription factors without a cited paper, each regulates transcription of [this gene product]: Cbx2 [ReMap, DoRothEA confidence D]; Cebpa, Ctcf, Foxa1, Gata3, Hnf4a [PAZAR, DoRothEA confidence D]; Spi1 [ENCODE-proximal]

Target: Nuggc
Identifier: D3YY21